Vibrio cholerae infection - Photobacterium sp. CCB-ST2H9
KEGG pathway phot05110
Organism: Photobacterium sp. CCB-ST2H9 (Prokaryotes > Bacteria > other Gammaproteobacteria > Photobacterium)
Derived from the reference map by orthology, which does not show that the pathway is active here.
Only part of this genome's gene assignments is listed here.
Class: Human Diseases > Infectious disease: bacterial

Genes
  L4174_010765: M4 family metallopeptidase [K08604; EC 3.4.24.25]
